Nitrate reduction (assimilation) in Amphritea opalescens

Class: Nitrogen metabolism. Proteins placed by automatic annotation (unreviewed entries).

Other members. Genes: EH243_17585 (A0A430KLP4)
